Arginine and proline metabolism in Devosia crocina IPL20
Subsystem of EMBL GEMs Devosia crocina IPL20, a genome-scale metabolic model of Devosia crocina IPL20. It holds 24 reactions and 22 genes.
The model file names no subsystems; reactions are grouped by the subsystem or pathway that their identifiers have in BiGG, VMH, KEGG or MetaCyc, so a group may be only a fragment of its pathway.

1. Acetylornithine deacetylase (ACODA), EC 3.5.1.16
   N2-Acetyl-L-ornithine + H2O => Acetate + Ornithine  (cytosol)
   Genes: WP_092419764.1

2. Ornithine carbamoyltransferase (OCBT), EC 2.1.3.3
   Carbamoyl phosphate + Ornithine <=> L-Citrulline + H+ + Phosphate  (cytosol)
   Genes: WP_092426470.1

3. Argininosuccinate synthase (ARGSS), EC 6.3.4.5
   L-Aspartate + ATP + L-Citrulline => AMP + N(omega)-(L-Arginino)succinate + H+ + Diphosphate  (cytosol)
   Genes: WP_092425900.1

4. Argininosuccinate lyase (ARGSL), EC 4.3.2.1
   N(omega)-(L-Arginino)succinate <=> L-Arginine + Fumarate  (cytosol)
   Genes: WP_092425478.1

5. Ornithine Decarboxylase (ORNDC), EC 4.1.1.17
   H+ + Ornithine => CO2 + Putrescine  (cytosol)
   Genes: WP_092423436.1

6. Putrescine Transaminase (PTRCTA), EC 2.6.1.82
   2-Oxoglutarate + Putrescine => 4-Aminobutanal + L-Glutamate  (cytosol)

7. Aminobutyraldehyde dehydrogenase (ABUTD), EC 1.2.1.3
   4-Aminobutanal + H2O + NAD+ => 4-Aminobutanoate + 2 H+ + NADH  (cytosol)
   Genes: WP_092419949.1 or WP_092420587.1

8. N-acetylglutamate synthase (ACGS), EC 2.3.1.1
   Acetyl-CoA + L-Glutamate => N-Acetyl-L-glutamate + CoA + H+  (cytosol)
   Genes: WP_092425449.1

9. Acetylglutamate kinase (ACGK), EC 2.7.2.8
   N-Acetyl-L-glutamate + ATP => N-Acetyl-L-glutamyl 5-phosphate + ADP  (cytosol)
   Genes: WP_092420412.1

10. N-acetyl-g-glutamyl-phosphate reductase (AGPR), EC 1.2.1.38
   N-Acetyl-L-glutamate 5-semialdehyde + NADP+ + Phosphate <=> N-Acetyl-L-glutamyl 5-phosphate + H+ + NADPH  (cytosol)
   Genes: WP_092425872.1

11. Acetylornithine transaminase (ACOTA), EC 2.6.1.11
   N2-Acetyl-L-ornithine + 2-Oxoglutarate <=> N-Acetyl-L-glutamate 5-semialdehyde + L-Glutamate  (cytosol)
   Genes: WP_092427193.1

12. N-acetylornithine deacetylase (NACODA)
   N-Acetyl-L-glutamate 5-semialdehyde + H2O => Acetate + L-Glutamate 5-semialdehyde  (cytosol)
   Genes: WP_092419764.1

13. L-glutamate 5-semialdehyde dehydratase (spontaneous) (G5SADs)
   L-Glutamate 5-semialdehyde => 1-Pyrroline-5-carboxylate + H+ + H2O  (cytosol)
   Genes: none (spontaneous)

14. 1-pyrroline-5-carboxylate dehydrogenase (P5CD), EC 1.5.1.12
   1-Pyrroline-5-carboxylate + 2 H2O + NAD+ => L-Glutamate + H+ + NADH  (cytosol)
   Genes: WP_092425287.1

15. Glutamate 5-kinase (GLU5K), EC 2.7.2.11
   ATP + L-Glutamate => ADP + L-Glutamate 5-phosphate  (cytosol)
   Genes: WP_092425752.1

16. Glutamate-5-semialdehyde dehydrogenase (G5SD), EC 1.2.1.41
   L-Glutamate 5-phosphate + H+ + NADPH => L-Glutamate 5-semialdehyde + NADP+ + Phosphate  (cytosol)
   Genes: WP_092425754.1

17. Pyrroline-5-carboxylate reductase (P5CR), EC 1.5.1.2
   1-Pyrroline-5-carboxylate + 2 H+ + NADPH => NADP+ + L-Proline  (cytosol)
   Genes: WP_092421243.1

18. Proline dehydrogenase (PROD2), EC 1.5.99.8
   FAD + L-Proline => 1-Pyrroline-5-carboxylate + FADH2 + H+  (cytosol)
   Genes: WP_092425287.1

19. Pyrroline-5-carboxylate reductase(nadh) (P5CRx), EC 1.5.99.8
   1-Pyrroline-5-carboxylate + 2 H+ + NADH => NAD+ + L-Proline  (cytosol)
   Genes: WP_092421243.1

20. Agmatinase (AGMT), EC 3.5.3.11
   Agmatine + H2O => Putrescine + Urea  (cytosol)
   Genes: WP_092423274.1

21. Aminopeptidase (pro-gly) (AMPTASEPG)
   H2O + L-Prolinylglycine => Glycine + L-Proline  (cytosol)
   Genes: WP_092424541.1 or WP_092425170.1

22. Carbamoyl-phosphate synthase (glutamine-hydrolysing) (CBPS), EC 6.3.5.5
   2 ATP + L-Glutamine + H2O + Bicarbonate => 2 ADP + Carbamoyl phosphate + L-Glutamate + 2 H+ + Phosphate  (cytosol)
   Genes: WP_092421361.1 or WP_092421408.1 or (WP_092421361.1 and WP_092421408.1)

23. Succinate-semialdehyde dehydrogenase (NAD) (SSALx), EC 1.2.1.24
   H2O + NAD+ + Succinic semialdehyde => 2 H+ + NADH + Succinate  (cytosol)
   Genes: WP_092419946.1 or WP_092426514.1

24. Succinate-semialdehyde dehydrogenase (NADP) (SSALy), EC 1.2.1.79
   H2O + NADP+ + Succinic semialdehyde => 2 H+ + NADPH + Succinate  (cytosol)
   Genes: WP_092419946.1 or WP_092426514.1